MapMan bin: RNA biosynthesis > RNA polymerase II-dependent transcription > transcription initiation > TFIIe basal transcription factor heterodimer
Species: Selaginella moellendorffii
Database: MapMan bin assignment (PLAZA 5.0)
Identifier: 15.3.3.3
Parent bin: RNA biosynthesis > RNA polymerase II-dependent transcription > transcription initiation
Child terms with annotated genes: RNA biosynthesis > RNA polymerase II-dependent transcription > transcription initiation > TFIIe basal transcription factor heterodimer > subunit alpha (1); RNA biosynthesis > RNA polymerase II-dependent transcription > transcription initiation > TFIIe basal transcription factor heterodimer > subunit beta (1)

RNA biosynthesis > RNA polymerase II-dependent transcription > transcription initiation > TFIIe basal transcription factor heterodimer > subunit alpha (1):
SMO196G0219

RNA biosynthesis > RNA polymerase II-dependent transcription > transcription initiation > TFIIe basal transcription factor heterodimer > subunit beta (1):
- SMO169G0005
